Hydrogen sulfide biosynthesis in Flammeovirga pacifica

Class: Sulfur metabolism. Proteins placed by automatic annotation (unreviewed entries).

Sub-pathway: sulfite from sulfate
Step 2 of 3: adenylyl-sulfate kinase (EC 2.7.1.25). Genes: cysC (NH26_06485, A0A1S1YYD2)
  adenosine 5'-phosphosulfate + ATP = 3'-phosphoadenylyl sulfate + ADP + H(+) [RHEA:24152]
